L-valine biosynthesis in Marinobacter profundi

Class: Amino-acid biosynthesis. Proteins placed by automatic annotation (unreviewed entries).

Sub-pathway: L-valine from pyruvate
Step 1 of 4: acetolactate synthase (EC 2.2.1.6). Genes: CLH61_17415 (A0A2G1UGM8), CLH61_15285 (A0A2G1UHC3), CLH61_15280 (A0A2G1UHL4)
  2 pyruvate + H(+) = (2S)-2-acetolactate + CO2 [RHEA:25249]
Step 2 of 4: ketol-acid reductoisomerase (NADP(+)) (EC 1.1.1.86); ketol-acid reductoisomerase [NAD(P)(+)] (EC 1.1.1.383). Genes: ilvC (CLH61_15275, A0A2G1UHK7)
  (2R)-2,3-dihydroxy-3-methylbutanoate + NADP(+) = (2S)-2-acetolactate + NADPH + H(+) [RHEA:22068]
  (2R,3R)-2,3-dihydroxy-3-methylpentanoate + NADP(+) = (S)-2-ethyl-2-hydroxy-3-oxobutanoate + NADPH + H(+) [RHEA:13493]
Step 3 of 4: dihydroxy-acid dehydratase (EC 4.2.1.9). Genes: ilvD (CLH61_11710, A0A2G1UKN3)
  (2R,3R)-2,3-dihydroxy-3-methylpentanoate = (S)-3-methyl-2-oxopentanoate + H2O [RHEA:27694]
  (2R)-2,3-dihydroxy-3-methylbutanoate = 3-methyl-2-oxobutanoate + H2O [RHEA:24809]
Step 4 of 4: branched-chain-amino-acid transaminase (EC 2.6.1.42). Genes: ilvE (CLH61_15760, A0A2G1UHQ6)
  L-valine + 2-oxoglutarate = 3-methyl-2-oxobutanoate + L-glutamate [RHEA:24813]
  L-isoleucine + 2-oxoglutarate = (S)-3-methyl-2-oxopentanoate + L-glutamate [RHEA:24801]
  L-leucine + 2-oxoglutarate = 4-methyl-2-oxopentanoate + L-glutamate [RHEA:18321]
